Lysine biosynthesis - Sordaria macrospora
KEGG pathway smp00300
Organism: Sordaria macrospora (Eukaryotes > Fungi > Ascomycetes > Sordariomycetes)
Projected from a reference pathway through KEGG orthologs, so not all of it need apply to this organism.
Class: Metabolism > Amino acid metabolism

Lysine biosynthesis, AAA pathway, 2-oxoglutarate => 2-aminoadipate => lysine (module M00030, complete in this genome):
(1) 2-Oxoglutarate + Acetyl-CoA => (R)-2-Hydroxybutane-1,2,4-tricarboxylate. Acetyl-CoA + H2O + 2-Oxoglutarate <=> (R)-2-Hydroxybutane-1,2,4-tricarboxylate + CoA (R00271, EC 2.3.3.14). Catalysed by homocitrate synthase: SMAC_00737.
(2) (R)-2-Hydroxybutane-1,2,4-tricarboxylate <=> (Z)-But-1-ene-1,2,4-tricarboxylate. (R)-2-Hydroxybutane-1,2,4-tricarboxylate <=> (Z)-But-1-ene-1,2,4-tricarboxylate + H2O (R03444, EC 4.2.1.-). Catalysed by homoaconitase: SMAC_05601.
(3) (Z)-But-1-ene-1,2,4-tricarboxylate <=> Homoisocitrate. Homoisocitrate <=> (Z)-But-1-ene-1,2,4-tricarboxylate + H2O (R04371, EC 4.2.1.36). Catalysed by homoaconitate hydratase: SMAC_05116.
(4) Homoisocitrate <=> 2-Oxoadipate. Homoisocitrate + NAD+ <=> 2-Oxoadipate + CO2 + NADH + H+ (R01934, EC 1.1.1.87). Catalysed by homoisocitrate dehydrogenase: SMAC_00496.
(5) 2-Oxoadipate <=> L-2-Aminoadipate. L-2-Aminoadipate + 2-Oxoglutarate <=> 2-Oxoadipate + L-Glutamate (R01939, EC 2.6.1.39). Catalysed by aromatic amino acid aminotransferase I / 2-aminoadipate transaminase: SMAC_04612.
(6) L-2-Aminoadipate => L-2-Aminoadipate adenylate. L-2-Aminoadipate + ATP <=> L-2-Aminoadipate adenylate + Diphosphate (R03098, EC 1.2.1.95). Catalysed by L-2-aminoadipate reductase: SMAC_01210.
(7) L-2-Aminoadipate adenylate => alpha-Aminoadipoyl-S-acyl enzyme. L-2-Aminoadipate adenylate + Holo-Lys2 <=> alpha-Aminoadipoyl-S-acyl enzyme + AMP (R04863, EC 1.2.1.95). Catalysed by L-2-aminoadipate reductase: SMAC_01210.
(8) alpha-Aminoadipoyl-S-acyl enzyme => L-2-Aminoadipate 6-semialdehyde. alpha-Aminoadipoyl-S-acyl enzyme + NADPH + H+ <=> L-2-Aminoadipate 6-semialdehyde + Holo-Lys2 + NADP+ (R04390, EC 1.2.1.95). Catalysed by L-2-aminoadipate reductase: SMAC_01210.
(9) L-2-Aminoadipate 6-semialdehyde <=> N6-(L-1,3-Dicarboxypropyl)-L-lysine. N6-(L-1,3-Dicarboxypropyl)-L-lysine + NADP+ + H2O <=> L-Glutamate + L-2-Aminoadipate 6-semialdehyde + NADPH + H+ (R02315, EC 1.5.1.10). Catalysed by saccharopine dehydrogenase (NADP+, L-glutamate forming): SMAC_02595.
(10) N6-(L-1,3-Dicarboxypropyl)-L-lysine <=> L-Lysine. N6-(L-1,3-Dicarboxypropyl)-L-lysine + NAD+ + H2O <=> L-Lysine + 2-Oxoglutarate + NADH + H+ (R00715, EC 1.5.1.7). Catalysed by saccharopine dehydrogenase (NAD+, L-lysine forming): SMAC_02849.

Further reactions:
L-Aspartate => 4-Phospho-L-aspartate. ATP + L-Aspartate <=> ADP + 4-Phospho-L-aspartate (R00480, EC 2.7.2.4). Catalysed by aspartate kinase: SMAC_04468.
4-Phospho-L-aspartate => L-Aspartate 4-semialdehyde. L-Aspartate 4-semialdehyde + Orthophosphate + NADP+ <=> 4-Phospho-L-aspartate + NADPH + H+ (R02291, EC 1.2.1.11). Catalysed by aspartate-semialdehyde dehydrogenase: SMAC_01246.
L-Homoserine <=> L-Aspartate 4-semialdehyde. L-Homoserine + NAD+ <=> L-Aspartate 4-semialdehyde + NADH + H+ (R01773, EC 1.1.1.3). Catalysed by homoserine dehydrogenase: SMAC_06351.
L-Homoserine <=> L-Aspartate 4-semialdehyde. L-Homoserine + NADP+ <=> L-Aspartate 4-semialdehyde + NADPH + H+ (R01775, EC 1.1.1.3). Catalysed by homoserine dehydrogenase: SMAC_06351.

Modules complete in this genome:
Lysine biosynthesis, AAA pathway, 2-oxoglutarate => 2-aminoadipate => lysine (M00030)
Lysine biosynthesis, 2-oxoglutarate => 2-oxoadipate (M00433)
